GMP biosynthesis in Adhaeribacter rhizoryzae

Class: Purine metabolism. Proteins placed by automatic annotation (unreviewed entries).

Sub-pathway: GMP from XMP (L-Gln route)
Step 1 of 1: GMP synthase (glutamine-hydrolyzing) (EC 6.3.5.2). Genes: guaA (F0145_13925, A0A5M6DB32)
  XMP + L-glutamine + ATP + H2O = GMP + L-glutamate + AMP + diphosphate + 2 H(+) [RHEA:11680]
